Adenosylcobalamin biosynthesis in Streptomyces phyllanthi

Class: Cofactor biosynthesis. Proteins placed by automatic annotation (unreviewed entries).

Sub-pathway: adenosylcobalamin from cob(II)yrinate a,c-diamide
Step 2 of 7: corrinoid adenosyltransferase (EC 2.5.1.17). Genes: FNH04_06225 (A0A5N8VW79)
  2 cob(II)alamin + reduced [electron-transfer flavoprotein] + 2 ATP = 2 adenosylcob(III)alamin + 2 triphosphate + oxidized [electron-transfer flavoprotein] + 3 H(+) [RHEA:28671]
  2 cob(II)yrinate a,c diamide + reduced [electron-transfer flavoprotein] + 2 ATP = 2 adenosylcob(III)yrinate a,c-diamide + 2 triphosphate + oxidized [electron-transfer flavoprotein] + 3 H(+) [RHEA:11528]
Step 5 of 7: adenosylcobinamide-phosphate guanylyltransferase (EC 2.7.7.62); adenosylcobinamide kinase (EC 2.7.1.156). Genes: FNH04_25905 (A0A5N8W6W5)
  adenosylcob(III)inamide phosphate + GTP + H(+) = adenosylcob(III)inamide-GDP + diphosphate [RHEA:22712]
  adenosylcob(III)inamide + GTP = adenosylcob(III)inamide phosphate + GDP + H(+) [RHEA:15765]
  adenosylcob(III)inamide + ATP = adenosylcob(III)inamide phosphate + ADP + H(+) [RHEA:15769]
Step 7 of 7: adenosylcobinamide-GDP ribazoletransferase (EC 2.7.8.26). Genes: cobS (FNH04_25930, A0A5N8W8R6)
  alpha-ribazole 5'-phosphate + adenosylcob(III)inamide-GDP = adenosylcob(III)alamin 5'-phosphate + GMP + H(+) [RHEA:23560]
  alpha-ribazole + adenosylcob(III)inamide-GDP = adenosylcob(III)alamin + GMP + H(+) [RHEA:16049]

Not placed at a step:
Other members. Genes: cbiM (FNH04_01450, A0A5N8VTU6), cbiN (FNH04_01455, A0A5N8VV79), cobD (FNH04_30295, A0A5N8W981), cbiE (FNH04_30530, A0A5N8W9B9), FNH04_30645 (A0A5N8WBB8), cobQ (FNH04_30300, A0A5N8WC69), cobI (FNH04_38800, A0A5N8WDV3), cbiE (FNH04_38815, A0A5N8WDW0), cobJ (FNH04_38820, A0A5N8WGQ9), FNH04_38825 (A0A5N8WHF3)
